A KEGG organism pathway
Organism: Rhopilema esculentum (Eukaryotes > Animals > other Eumetazoa > Cnidarians)
Genes are placed on KEGG's reference pathway by orthology. The organism may not use every step.
Only part of this genome's gene assignments is listed here.

## Interactions and regulation (reference wiring, genes placed by orthology)
  Key: -> activation, -| inhibition, => induced expression, =| repressed expression, --- binding, -+- dissociation, ..> indirect effect, -/- lost interaction, ... state change.
  135689596 [BMP6] -> 135696723 [BMPR1B]/135681316 [ACVR1]
  135696723 [BMPR1B]/135681316 [ACVR1] -> 135682351 [SMAD5] (phosphorylation)
  135696723 [BMPR1B]/135681316 [ACVR1] --- 135682883 [ACVR2A]
  135687285 [RGMB] --- 135696723 [BMPR1B]/135681316 [ACVR1]
  135682351 [SMAD5] -> 135690444 [SMAD4]
  135691196 [CHRD] -| 135689596 [BMP6]/135689563 [GDF6]
  135692083 [NOG] -| 135689596 [BMP6]/135689563 [GDF6]
  135683997 [ERK] -| 135682351 [SMAD5]; 135690370 [SMAD3]
  135690370 [SMAD3] -> 135690444 [SMAD4]
  135685855 [TMEM53] -| 135682351 [SMAD5]
  135686330 [LEMD3] -| 135682351 [SMAD5]; 135690370 [SMAD3]
  135681391 [TGFBR1] -> 135690370 [SMAD3] (phosphorylation)
  135690371 [SMAD6] -| 135690370 [SMAD3]; 135682351 [SMAD5]
  135690371 [SMAD6] --- 135691534 [SMURF]
  135691534 [SMURF] -| 135681391 [TGFBR1]
  135694905 [MADHIP] -+- 135690370 [SMAD3]
  the complex of 135690444 [SMAD4] + 135690370 [SMAD3] -> the complex of 135684730 [TFDP1] + 135690698 [E2F4_5]
  the complex of 135689444 [SKP1] + 135682761 [CUL1] + 135686424 [RBX1] -| 135690370 [SMAD3]
  the complex of 135689097 [HDAC1_2] + 135690290 [SIN3A] -| 135690444 [SMAD4]
  135681316 [ACVR1] -> 135690370 [SMAD3] (phosphorylation)
  135684765 [PPP2R1]/135695070 [PPP2C] -> 135683084 [RPS6KB] (dephosphorylation)
  the complex of 135690444 [SMAD4] + 135690370 [SMAD3] => 135686154 [PITX2]

## Genes
  135689444: S-phase kinase-associated protein 1 [K03094]
  135682761: cullin 1 [K03347]
  135684765: serine\/threonine-protein phosphatase 2A 65 kDa regulatory subunit A alpha isoform-like isoform X1 [K03456]
  135686424: RING-box protein 1 [K03868; EC 2.3.2.32]
  135683997: mitogen-activated protein kinase 1-like [K04371; EC 2.7.11.24]
  135695070: serine\/threonine-protein phosphatase 2A catalytic subunit beta isoform [K04382; EC 3.1.3.16]
  135686868: histone lysine acetyltransferase CREBBP-like [K04498; EC 2.3.1.48]
  135690444: mothers against decapentaplegic homolog 4 [K04501]
  135692385: ras-like GTP-binding protein RHO [K04513]
  135691196: chordin [K04657]
  135692083: noggin [K04658]
  135687686: follistatin-like isoform X1 [K04661]
  135682883: activin receptor type-2A-like isoform X1 [K04670; EC 2.7.11.30]
  135681391: TGF-beta receptor type-1-like isoform X1 [K04674; EC 2.7.11.30]
  135681316: activin receptor type-1-like isoform X1 [K04675; EC 2.7.11.30]
  135690371: mothers against decapentaplegic homolog 6 [K04677]
  135691534: E3 ubiquitin-protein ligase SMURF2-like [K04678; EC 2.3.2.26]
  135694905: MAD, mothers against decapentaplegic interacting protein [K04679]
  135690698: transcription factor E2F4/5 [K04682]
  135684730: transcription factor Dp-1-like [K04683]
  135686154: paired-like homeodomain transcription factor 2 [K04686]
  135683084: ribosomal protein S6 kinase beta-2-like [K04688; EC 2.7.11.1]
  135689097: histone deacetylase 1-like [K06067; EC 3.5.1.98]
  135687285: RGM domain family member B [K06847]
  135690290: paired amphipathic helix protein Sin3a-like isoform X1 [K11644]
  135696723: bone morphogenetic protein receptor type-1B-like [K13578; EC 2.7.11.30]
  135685961: activin receptor type-2B-like [K13596; EC 2.7.11.30]
  135689596: bone morphogenetic protein 6 [K16620]
  135682351: mothers against decapentaplegic homolog 5 [K16790]
  135686330: inner nuclear membrane protein Man1 [K19410]
  135689563: growth differentiation factor 6 [K20012]
  135688151: thrombospondin type-1 domain-containing protein 4 [K23377]
  135690370: mothers against decapentaplegic homolog 3 [K23605]
  135685855: transmembrane protein 53 [K28359]

The pathway described above: TGF-beta signaling pathway - Rhopilema esculentum
KEGG pathway res04350
Class: Environmental Information Processing > Signal transduction

The transforming growth factor-beta (TGF-beta) family members, which include TGF-betas, activins and bone morphogenetic proteins (BMPs), are structurally related secreted cytokines found in species ranging from worms and insects to mammals. A wide spectrum of cellular functions such as proliferation, apoptosis, differentiation and migration are regulated by TGF-beta family members. TGF-beta family member binds to the Type II receptor and recruits Type I, whereby Type II receptor phosphorylates and activates Type I. The Type I receptor, in turn, phosphorylates receptor-activated Smads ( R-Smads: Smad1, Smad2, Smad3, Smad5, and Smad8). Once phosphorylated, R-Smads associate with the co-mediator Smad, Smad4, and the heteromeric complex then translocates into the nucleus. In the nucleus, Smad complexes activate specific genes through cooperative interactions with other DNA-binding and coactivator (or co-repressor) proteins.
